Proteasomal Pup-dependent pathway in Actinoallomurus bryophytorum

Class: Protein degradation. Proteins placed by automatic annotation (unreviewed entries).

Other members. Genes: prcB (FB559_7263, A0A543CWL7), prcA (FB559_7264, A0A543CWL8), pafA (FB559_7265, A0A543CWM3), pup (FB559_7261, A0A543CWQ6)
